alpha-Linolenic acid metabolism in Botryotinia fuckeliana (strain B05.10)
Subsystem of Path2Models BMID000000141780, a genome-scale metabolic model of Botryotinia fuckeliana (strain B05.10). It holds 8 reactions and 5 genes.
The model assigns no subsystems; reactions are grouped by the KEGG pathway of their KEGG reaction, so a group may be only a fragment of its pathway. Arrows are two-way because the pipeline did not curate directions.

1. R07896 (MNXR60557_i), EC 1.3.3.6
   FADH2 + OPC4-trans-2-enoyl-CoA <=> OPC4-CoA + FAD  (intracellular)
   Genes: BCIN_14g02030 [BC1G_08482]

2. R07895 (MNXR17654_i), EC 2.3.1.16
   CoA + OPC6-3-ketoacyl-CoA <=> acetyl-CoA(4-) + OPC4-CoA  (intracellular)
   Genes: BCIN_03g03940 [BC1G_00632] or Bcpot1 [BC1G_13290]

3. R07899 (MNXR17658_i), EC 2.3.1.16
   CoA + OPC4-3-ketoacyl-CoA <=> acetyl-CoA(4-) + jasmonoyl-CoA  (intracellular)
   Genes: BCIN_03g03940 [BC1G_00632] or Bcpot1 [BC1G_13290]

4. R07891 (MNXR17650_i), EC 2.3.1.16
   CoA + OPC8-3-ketoacyl-CoA <=> acetyl-CoA(4-) + OPC6-CoA  (intracellular)
   Genes: BCIN_03g03940 [BC1G_00632] or Bcpot1 [BC1G_13290]

5. R07892 (MNXR60556_i), EC 1.3.3.6
   FADH2 + OPC6-trans-2-enoyl-CoA <=> OPC6-CoA + FAD  (intracellular)
   Genes: BCIN_14g02030 [BC1G_08482]

6. R07888 (MNXR60555_i), EC 1.3.3.6
   FADH2 + OPC8-trans-2-enoyl-CoA <=> OPC8-CoA + FAD  (intracellular)
   Genes: BCIN_14g02030 [BC1G_08482]

7. R07859 (MNXR48832_i), EC 3.1.1.4
   alpha-linolenate + 1-acylglycerophosphocholine <=> a 1,2-diacyl-sn-glycero-3-phosphocholine + H2O  (intracellular)
   Genes: BCIN_01g08360 [BC1G_00078] or BCIN_03g07890 [BC1G_14519]

8. R07860 (MNXR60536_i), EC 3.1.1.32
   2-acylglycerophosphocholine + alpha-linolenate <=> a 1,2-diacyl-sn-glycero-3-phosphocholine + H2O  (intracellular)
   Genes: BCIN_01g08360 [BC1G_00078] or BCIN_03g07890 [BC1G_14519]

Genes: BCIN_14g02030, BCIN_03g03940, Bcpot1, BCIN_01g08360, BCIN_03g07890